L-phenylalanine biosynthesis in Wenzhouxiangella sediminis

Class: Amino-acid biosynthesis. Proteins placed by automatic annotation (unreviewed entries).

Sub-pathway: phenylpyruvate from prephenate
Step 1 of 1: prephenate dehydratase (EC 4.2.1.51); chorismate mutase (EC 5.4.99.5). Genes: DZC52_06280 (A0A3E1K9P4)
  prephenate + H(+) = 3-phenylpyruvate + CO2 + H2O [RHEA:21648]
  chorismate = prephenate [RHEA:13897]
